(R)-mevalonate biosynthesis in Methanococcoides methylutens MM1

Class: Metabolic intermediate biosynthesis. Proteins placed by automatic annotation (unreviewed entries).

Sub-pathway: (R)-mevalonate from acetyl-CoA
Step 3 of 3: hydroxymethylglutaryl-CoA reductase (NADPH) (EC 1.1.1.34). Genes: MCMEM_1587 (A0A0E3X0Y2)
  (R)-mevalonate + 2 NADP(+) + CoA = (3S)-3-hydroxy-3-methylglutaryl-CoA + 2 NADPH + 2 H(+) [RHEA:15989]
